Pathway: Lipoic acid metabolism - Pleurodeles waltl (Iberian ribbed newt)
KEGG pathway pwl00785
Organism: Pleurodeles waltl (Iberian ribbed newt) (Eukaryotes > Animals > Amphibians > Caudata)
Projected from a reference pathway through KEGG orthologs, so not all of it need apply to this organism.
Class: Metabolism > Metabolism of cofactors and vitamins

## Pyruvate oxidation, pyruvate => acetyl-CoA (module M00307, complete in this genome)
(1) Pyruvate + Thiamin diphosphate => 2-(alpha-Hydroxyethyl)thiamine diphosphate. Pyruvate + Thiamin diphosphate <=> 2-(alpha-Hydroxyethyl)thiamine diphosphate + CO2 (R00014, EC 1.2.4.1). Catalysed by pyruvate dehydrogenase E1 component subunit alpha: 138250295; pyruvate dehydrogenase E1 component subunit beta: PDHB (138259082).
(2) 2-(alpha-Hydroxyethyl)thiamine diphosphate + Enzyme N6-(lipoyl)lysine <=> [Dihydrolipoyllysine-residue acetyltransferase] S-acetyldihydrolipoyllysine + Thiamin diphosphate (R03270, EC 1.2.4.1). Catalysed by pyruvate dehydrogenase E1 component subunit alpha: 138250295; pyruvate dehydrogenase E1 component subunit beta: PDHB.
(3) [Dihydrolipoyllysine-residue acetyltransferase] S-acetyldihydrolipoyllysine => Acetyl-CoA + Enzyme N6-(dihydrolipoyl)lysine. Acetyl-CoA + Enzyme N6-(dihydrolipoyl)lysine <=> CoA + [Dihydrolipoyllysine-residue acetyltransferase] S-acetyldihydrolipoyllysine (R02569, EC 2.3.1.12). Catalysed by pyruvate dehydrogenase E2 component (dihydrolipoyllysine-residue acetyltransferase): DLAT (138285272).
* Alternative to steps 1-3: Pyruvate => Acetyl-CoA. Pyruvate + CoA + NAD+ <=> Acetyl-CoA + CO2 + NADH + H+ (R00209, EC 1.2.1.104). Catalysed by pyruvate dehydrogenase E1 component subunit alpha: 138250295; pyruvate dehydrogenase E1 component subunit beta: PDHB; dihydrolipoyl dehydrogenase: DLD (138288313); pyruvate dehydrogenase E2 component (dihydrolipoyllysine-residue acetyltransferase): DLAT.
(4) Enzyme N6-(dihydrolipoyl)lysine <=> Enzyme N6-(lipoyl)lysine. Enzyme N6-(dihydrolipoyl)lysine + NAD+ <=> Enzyme N6-(lipoyl)lysine + NADH + H+ (R07618, EC 1.8.1.4). Catalysed by dihydrolipoyl dehydrogenase: DLD.

## Glycine cleavage system (module M00621, complete in this genome)
(1) Glycine + Lipoylprotein <=> [Protein]-S8-aminomethyldihydrolipoyllysine + CO2 (R03425, EC 1.4.4.2). Catalysed by glycine cleavage system P protein (glycine dehydrogenase): GLDC (138288796).
(2) [Protein]-S8-aminomethyldihydrolipoyllysine + Tetrahydrofolate <=> Dihydrolipoylprotein + 5,10-Methylenetetrahydrofolate + Ammonia (R04125, EC 2.1.2.10). Catalysed by glycine cleavage system T protein (aminomethyltransferase): AMT (138259253).
(3) Dihydrolipoylprotein <=> Lipoylprotein. Dihydrolipoylprotein + NAD+ <=> Lipoylprotein + NADH + H+ (R03815, EC 1.8.1.4). Catalysed by dihydrolipoyl dehydrogenase: DLD.
(4) From the substrate of step 2: Glycine + Tetrahydrofolate => Ammonia + 5,10-Methylenetetrahydrofolate. Glycine + Tetrahydrofolate + NAD+ <=> 5,10-Methylenetetrahydrofolate + Ammonia + CO2 + NADH + H+ (R01221, EC 1.4.1.27). Catalysed by glycine cleavage system P protein (glycine dehydrogenase): GLDC; dihydrolipoyl dehydrogenase: DLD; glycine cleavage system T protein (aminomethyltransferase): AMT; glycine cleavage system H protein: GCSH (138267743).

## Lipoic acid biosynthesis, animals and bacteria, octanoyl-ACP => dihydrolipoyl-H => dihydrolipoyl-E2 (module M00883, complete in this genome)
(1) Octanoyl-[acp] => [Glycine cleavage system H]-N6-octanoyl-L-lysine. Octanoyl-[acp] + Glycine cleavage system H <=> [Glycine cleavage system H]-N6-octanoyl-L-lysine + Acyl-carrier protein (R12428, EC 2.3.1.181). Catalysed by lipoyl(octanoyl) transferase 2: LIPT2 (138249745).
(2) [Glycine cleavage system H]-N6-octanoyl-L-lysine => Dihydrolipoylprotein. [Glycine cleavage system H]-N6-octanoyl-L-lysine + [Fe-S] cluster scaffold protein carrying a [4Fe-4S]2+ cluster + 2 S-Adenosyl-L-methionine + 2 Reduced [2Fe-2S] ferredoxin + 8 H+ <=> Dihydrolipoylprotein + [Fe-S] cluster scaffold protein + 2 Hydrogen sulfide + 4 Fe2+ + 2 L-Methionine + 2 5'-Deoxyadenosine + 2 Oxidized [2Fe-2S] ferredoxin (R12424, EC 2.8.1.8). Catalysed by lipoyl synthase: LIAS (138247391).
(3) Dihydrolipoylprotein => Enzyme N6-(dihydrolipoyl)lysine. Dihydrolipoylprotein + Lipoyl-carrier protein E2 <=> Glycine cleavage system H + Enzyme N6-(dihydrolipoyl)lysine (R12432, EC 2.3.1.204). Catalysed by lipoyltransferase 1: LIPT1 (138250022).

## Lipoic acid biosynthesis, plants and bacteria, octanoyl-ACP => dihydrolipoyl-E2/H (module M00881, partly present)
(1) Octanoyl-[acp] => [Lipoyl-carrier protein E2]-N6-octanoyl-L-lysine. Octanoyl-[acp] + Lipoyl-carrier protein E2 <=> [Lipoyl-carrier protein E2]-N6-octanoyl-L-lysine + Acyl-carrier protein (R12427, EC 2.3.1.181). Catalysed by lipoyltransferase 1: LIPT1.
(2) [Lipoyl-carrier protein E2]-N6-octanoyl-L-lysine => Enzyme N6-(dihydrolipoyl)lysine. [Lipoyl-carrier protein E2]-N6-octanoyl-L-lysine + [Fe-S] cluster scaffold protein carrying a [4Fe-4S]2+ cluster + 2 S-Adenosyl-L-methionine + 2 Reduced [2Fe-2S] ferredoxin + 8 H+ <=> Enzyme N6-(dihydrolipoyl)lysine + [Fe-S] cluster scaffold protein + 2 Hydrogen sulfide + 4 Fe2+ + 2 L-Methionine + 2 5'-Deoxyadenosine + 2 Oxidized [2Fe-2S] ferredoxin (R12423, EC 2.8.1.8). Catalysed by lipoyl synthase: LIAS.
(3) From the substrate of step 1: Octanoyl-[acp] => [Glycine cleavage system H]-N6-octanoyl-L-lysine. Reaction R12428 (LIPT2), as in step 1 of module M00883.
(4) [Glycine cleavage system H]-N6-octanoyl-L-lysine => Dihydrolipoylprotein. Reaction R12424 (LIAS), as in step 2 of module M00883.

## Further reactions
* Links Enzyme N6-(dihydrolipoyl)lysine + 2-Methylpropanoyl-CoA and [Dihydrolipoyllysine-residue (2-methylpropanoyl)transferase] S-(2-methylpropanoyl)dihydrolipoyllysine. 2-Methylpropanoyl-CoA + Enzyme N6-(dihydrolipoyl)lysine <=> CoA + [Dihydrolipoyllysine-residue (2-methylpropanoyl)transferase] S-(2-methylpropanoyl)dihydrolipoyllysine (R02662, EC 2.3.1.168). Catalysed by 2-oxoisovalerate dehydrogenase E2 component (dihydrolipoyl transacylase): DBT (138293136).
* Links Enzyme N6-(dihydrolipoyl)lysine + (S)-2-Methylbutanoyl-CoA and [Dihydrolipoyllysine-residue (2-methylpropanoyl)transferase] S-(2-methylbutanoyl)dihydrolipoyllysine. (S)-2-Methylbutanoyl-CoA + Enzyme N6-(dihydrolipoyl)lysine <=> CoA + [Dihydrolipoyllysine-residue (2-methylpropanoyl)transferase] S-(2-methylbutanoyl)dihydrolipoyllysine (R03174, EC 2.3.1.168). Catalysed by 2-oxoisovalerate dehydrogenase E2 component (dihydrolipoyl transacylase): DBT.
* Links Enzyme N6-(dihydrolipoyl)lysine + 3-Methylbutanoyl-CoA and [Dihydrolipoyllysine-residue (2-methylpropanoyl)transferase] S-(3-methylbutanoyl)dihydrolipoyllysine. 3-Methylbutanoyl-CoA + Enzyme N6-(dihydrolipoyl)lysine <=> CoA + [Dihydrolipoyllysine-residue (2-methylpropanoyl)transferase] S-(3-methylbutanoyl)dihydrolipoyllysine (R04097, EC 2.3.1.168). Catalysed by 2-oxoisovalerate dehydrogenase E2 component (dihydrolipoyl transacylase): DBT.
* 2-Oxoglutarate + Thiamin diphosphate => 3-Carboxy-1-hydroxypropyl-ThPP. 2-Oxoglutarate + Thiamin diphosphate <=> 3-Carboxy-1-hydroxypropyl-ThPP + CO2 (R00621, EC 1.2.4.2). Catalysed by 2-oxoglutarate dehydrogenase E1 component: OGDH (138266003), OGDHL (138300851).
* 3-Carboxy-1-hydroxypropyl-ThPP + Enzyme N6-(lipoyl)lysine <=> [Dihydrolipoyllysine-residue succinyltransferase] S-succinyldihydrolipoyllysine + Thiamin diphosphate (R03316, EC 1.2.4.2). Catalysed by 2-oxoglutarate dehydrogenase E1 component: OGDH, OGDHL.
* Links Thiamin diphosphate + 3-Methyl-2-oxobutanoic acid and 2-Methyl-1-hydroxypropyl-ThPP. 3-Methyl-2-oxobutanoic acid + Thiamin diphosphate <=> 2-Methyl-1-hydroxypropyl-ThPP + CO2 (R07599, EC 1.2.4.4). Catalysed by 2-oxoisovalerate dehydrogenase E1 component subunit alpha: BCKDHA (138259653); 2-oxoisovalerate dehydrogenase E1 component subunit beta: BCKDHB (138296476).
* Links 2-Methyl-1-hydroxypropyl-ThPP + Enzyme N6-(lipoyl)lysine and Thiamin diphosphate + [Dihydrolipoyllysine-residue (2-methylpropanoyl)transferase] S-(2-methylpropanoyl)dihydrolipoyllysine. 2-Methyl-1-hydroxypropyl-ThPP + Enzyme N6-(lipoyl)lysine <=> [Dihydrolipoyllysine-residue (2-methylpropanoyl)transferase] S-(2-methylpropanoyl)dihydrolipoyllysine + Thiamin diphosphate (R07600, EC 1.2.4.4). Catalysed by 2-oxoisovalerate dehydrogenase E1 component subunit alpha: BCKDHA; 2-oxoisovalerate dehydrogenase E1 component subunit beta: BCKDHB.
* Links Thiamin diphosphate + 4-Methyl-2-oxopentanoate and 3-Methyl-1-hydroxybutyl-ThPP. 4-Methyl-2-oxopentanoate + Thiamin diphosphate <=> 3-Methyl-1-hydroxybutyl-ThPP + CO2 (R07601, EC 1.2.4.4). Catalysed by 2-oxoisovalerate dehydrogenase E1 component subunit alpha: BCKDHA; 2-oxoisovalerate dehydrogenase E1 component subunit beta: BCKDHB.
* Links 3-Methyl-1-hydroxybutyl-ThPP + Enzyme N6-(lipoyl)lysine and Thiamin diphosphate + [Dihydrolipoyllysine-residue (2-methylpropanoyl)transferase] S-(3-methylbutanoyl)dihydrolipoyllysine. 3-Methyl-1-hydroxybutyl-ThPP + Enzyme N6-(lipoyl)lysine <=> [Dihydrolipoyllysine-residue (2-methylpropanoyl)transferase] S-(3-methylbutanoyl)dihydrolipoyllysine + Thiamin diphosphate (R07602, EC 1.2.4.4). Catalysed by 2-oxoisovalerate dehydrogenase E1 component subunit alpha: BCKDHA; 2-oxoisovalerate dehydrogenase E1 component subunit beta: BCKDHB.
* Links Thiamin diphosphate + (S)-3-Methyl-2-oxopentanoic acid and 2-Methyl-1-hydroxybutyl-ThPP. (S)-3-Methyl-2-oxopentanoic acid + Thiamin diphosphate <=> 2-Methyl-1-hydroxybutyl-ThPP + CO2 (R07603, EC 1.2.4.4). Catalysed by 2-oxoisovalerate dehydrogenase E1 component subunit alpha: BCKDHA; 2-oxoisovalerate dehydrogenase E1 component subunit beta: BCKDHB.
* Links 2-Methyl-1-hydroxybutyl-ThPP + Enzyme N6-(lipoyl)lysine and Thiamin diphosphate + [Dihydrolipoyllysine-residue (2-methylpropanoyl)transferase] S-(2-methylbutanoyl)dihydrolipoyllysine. 2-Methyl-1-hydroxybutyl-ThPP + Enzyme N6-(lipoyl)lysine <=> [Dihydrolipoyllysine-residue (2-methylpropanoyl)transferase] S-(2-methylbutanoyl)dihydrolipoyllysine + Thiamin diphosphate (R07604, EC 1.2.4.4). Catalysed by 2-oxoisovalerate dehydrogenase E1 component subunit alpha: BCKDHA; 2-oxoisovalerate dehydrogenase E1 component subunit beta: BCKDHB.
* Thiamin diphosphate + 2-Oxoadipate => 4-Carboxy-1-hydroxybutyryl-ThPP. 2-Oxoadipate + Thiamin diphosphate <=> 4-Carboxy-1-hydroxybutyryl-ThPP + CO2 (R13166, EC 1.2.4.-). Catalysed by 2-oxoadipate dehydrogenase E1 component: DHTKD1 (138287805).
* 4-Carboxy-1-hydroxybutyryl-ThPP + Enzyme N6-(lipoyl)lysine <=> [Dihydrolipoyllysine-residue succinyltransferase] S-glutaryldihydrolipoyllysine + Thiamin diphosphate (R13167, EC 1.2.4.-). Catalysed by 2-oxoadipate dehydrogenase E1 component: DHTKD1.
* [Dihydrolipoyllysine-residue succinyltransferase] S-glutaryldihydrolipoyllysine => Enzyme N6-(dihydrolipoyl)lysine + Glutaryl-CoA. Glutaryl-CoA + Enzyme N6-(dihydrolipoyl)lysine <=> CoA + [Dihydrolipoyllysine-residue succinyltransferase] S-glutaryldihydrolipoyllysine (R02571, EC 2.3.1.61). Catalysed by 2-oxoglutarate dehydrogenase E2 component (dihydrolipoamide succinyltransferase): DLST (138260210).
* [Dihydrolipoyllysine-residue succinyltransferase] S-succinyldihydrolipoyllysine => Succinyl-CoA + Enzyme N6-(dihydrolipoyl)lysine. Succinyl-CoA + Enzyme N6-(dihydrolipoyl)lysine <=> CoA + [Dihydrolipoyllysine-residue succinyltransferase] S-succinyldihydrolipoyllysine (R02570, EC 2.3.1.61). Catalysed by 2-oxoglutarate dehydrogenase E2 component (dihydrolipoamide succinyltransferase): DLST.
* Lipoyl-AMP => Enzyme N6-(lipoyl)lysine. Lipoyl-AMP + Lipoyl-carrier protein E2 <=> Enzyme N6-(lipoyl)lysine + AMP (R12450). Catalysed by lipoyltransferase 1: LIPT1.

## Modules complete in this genome
* Glycine cleavage system (M00621)
* Pyruvate oxidation, pyruvate => acetyl-CoA (M00307)
* Lipoic acid biosynthesis, eukaryotes, octanoyl-ACP => dihydrolipoyl-H (M00882)
* Lipoic acid biosynthesis, animals and bacteria, octanoyl-ACP => dihydrolipoyl-H => dihydrolipoyl-E2 (M00883)
